Organism: Kineococcus rhizosphaerae. Proteins placed by automatic annotation (unreviewed entries).

Member: glycine hydroxymethyltransferase (EC 2.1.2.1). Genes: glyA (CLV37_10894, A0A2T0R1M6)
  (6R)-5,10-methylene-5,6,7,8-tetrahydrofolate + glycine + H2O = (6S)-5,6,7,8-tetrahydrofolate + L-serine [RHEA:15481]
Member: methylenetetrahydrofolate reductase (NADH) (EC 1.5.1.54); methylenetetrahydrofolate reductase [NAD(P)H] (EC 1.5.1.20). Genes: CLV37_109265 (A0A2T0R185), CLV37_10558 (A0A2T0R4A6)
  (6S)-5-methyl-5,6,7,8-tetrahydrofolate + NAD(+) = (6R)-5,10-methylene-5,6,7,8-tetrahydrofolate + NADH + H(+) [RHEA:19821]
Member: methylenetetrahydrofolate dehydrogenase (NADP(+)) (EC 1.5.1.5); methenyltetrahydrofolate cyclohydrolase (EC 3.5.4.9). Genes: folD (CLV37_10895, A0A2T0R1P1)
  (6R)-5,10-methylene-5,6,7,8-tetrahydrofolate + NADP(+) = (6R)-5,10-methenyltetrahydrofolate + NADPH [RHEA:22812]
  (6R)-5,10-methenyltetrahydrofolate + H2O = (6R)-10-formyltetrahydrofolate + H(+) [RHEA:23700]

Pathway: tetrahydrofolate interconversion (one-carbon metabolism) in Kineococcus rhizosphaerae.
